# Arginine biosynthesis - Falsirhodobacter algicola
KEGG pathway fap00220
Organism: Falsirhodobacter algicola (Prokaryotes > Bacteria > Alphaproteobacteria > Falsirhodobacter)
Derived from the reference map by orthology, which does not show that the pathway is active here.
Only part of this genome's gene assignments is listed here.
Class: Metabolism > Amino acid metabolism

Ornithine biosynthesis, glutamate => ornithine (module M00028, complete in this genome)
1) L-Glutamate => N-Acetyl-L-glutamate. Acetyl-CoA + L-Glutamate <=> CoA + N-Acetyl-L-glutamate (R00259, EC 2.3.1.1). Catalysed by glutamate N-acetyltransferase / amino-acid N-acetyltransferase: argJ (GR316_07070).
2) N-Acetyl-L-glutamate => N-Acetyl-L-glutamate 5-phosphate. ATP + N-Acetyl-L-glutamate <=> ADP + N-Acetyl-L-glutamate 5-phosphate (R02649, EC 2.7.2.8). Catalysed by acetylglutamate kinase: argB (GR316_10135).
3) N-Acetyl-L-glutamate 5-phosphate => N-Acetyl-L-glutamate 5-semialdehyde. N-Acetyl-L-glutamate 5-semialdehyde + Orthophosphate + NADP+ <=> N-Acetyl-L-glutamate 5-phosphate + NADPH + H+ (R03443, EC 1.2.1.38). Catalysed by N-acetyl-gamma-glutamyl-phosphate reductase: GR316_05285.
4) N-Acetyl-L-glutamate 5-semialdehyde => N-Acetylornithine. N-Acetylornithine + 2-Oxoglutarate <=> N-Acetyl-L-glutamate 5-semialdehyde + L-Glutamate (R02283, EC 2.6.1.11). Catalysed by acetylornithine/N-succinyldiaminopimelate aminotransferase: GR316_00930.
5) N-Acetylornithine => L-Ornithine. N-Acetylornithine + H2O <=> Acetate + L-Ornithine (R00669, EC 3.5.1.16). Catalysed by acetylornithine deacetylase: argE (GR316_05090), GR316_07905. Alternatively: N-Acetylornithine + L-Glutamate <=> L-Ornithine + N-Acetyl-L-glutamate (R02282, EC 2.3.1.35). Catalysed by glutamate N-acetyltransferase / amino-acid N-acetyltransferase: argJ.

Arginine biosynthesis, ornithine => arginine (module M00844, complete in this genome)
1) Carbamoyl phosphate + L-Ornithine => L-Citrulline. Carbamoyl phosphate + L-Ornithine <=> Orthophosphate + L-Citrulline (R01398, EC 2.1.3.3). Catalysed by ornithine carbamoyltransferase: argF (GR316_00935).
2) L-Citrulline + L-Aspartate => N-(L-Arginino)succinate. ATP + L-Citrulline + L-Aspartate <=> AMP + Diphosphate + N-(L-Arginino)succinate (R01954, EC 6.3.4.5). Catalysed by argininosuccinate synthase: GR316_09335.
3) N-(L-Arginino)succinate => L-Arginine + Fumarate. N-(L-Arginino)succinate <=> Fumarate + L-Arginine (R01086, EC 4.3.2.1). Catalysed by argininosuccinate lyase: argH (GR316_06255).

Ornithine-ammonia cycle (module M00978, partly present)
1) Ammonia => L-Glutamine. ATP + L-Glutamate + Ammonia <=> ADP + Orthophosphate + L-Glutamine (R00253, EC 6.3.1.2). Catalysed by glutamine synthetase: GR316_01295, glnA (GR316_01930), GR316_10590, glnT (GR316_12280).
2) L-Glutamine => Carbamoyl phosphate. 2 ATP + L-Glutamine + HCO3- + H2O <=> 2 ADP + Orthophosphate + L-Glutamate + Carbamoyl phosphate (R00575, EC 6.3.5.5). Catalysed by carbamoyl-phosphate synthase large subunit: carB (GR316_02215); carbamoyl-phosphate synthase small subunit: carA (GR316_00740).
3) Carbamoyl phosphate => L-Citrulline. Reaction R01398 (argF), as in step 1 of module M00844.
4) L-Citrulline => N-(L-Arginino)succinate. Reaction R01954 (GR316_09335), as in step 2 of module M00844.
5) N-(L-Arginino)succinate => L-Arginine. Reaction R01086 (argH), as in step 3 of module M00844.
6) L-Arginine => CO2 + Ammonia. Reaction R13308.

Further reactions
N-Acetyl-L-citrulline => L-Citrulline. N-Acetyl-L-citrulline + H2O <=> Acetate + L-Citrulline (R09107, EC 3.5.1.16). Catalysed by acetylornithine deacetylase: argE, GR316_07905.
L-Arginine => L-Ornithine + Urea. L-Arginine + H2O <=> L-Ornithine + Urea (R00551, EC 3.5.3.1). Catalysed by arginase: rocF (GR316_02370).
L-Glutamate <=> Ammonia. L-Glutamate + NAD+ + H2O <=> 2-Oxoglutarate + Ammonia + NADH + H+ (R00243, EC 1.4.1.3). Catalysed by glutamate dehydrogenase (NAD(P)+): GR316_03875.
L-Glutamate <=> Ammonia. L-Glutamate + NADP+ + H2O <=> 2-Oxoglutarate + Ammonia + NADPH + H+ (R00248, EC 1.4.1.3). Catalysed by glutamate dehydrogenase (NAD(P)+): GR316_03875.
L-Glutamine => Ammonia. L-Glutamine + H2O <=> L-Glutamate + Ammonia (R00256, EC 3.5.1.2, 6.3.5.5). Catalysed by carbamoyl-phosphate synthase large subunit: carB; carbamoyl-phosphate synthase small subunit: carA; phosphoribosylformylglycinamidine synthase subunit PurQ / glutaminase: purQ (GR316_05975).
Urea-1-carboxylate => CO2. Urea-1-carboxylate + H2O <=> 2 CO2 + 2 Ammonia (R00005, EC 3.5.1.54). Catalysed by allophanate hydrolase: GR316_13120.
Urea => Ammonia + HCO3-. Urea + 2 H2O <=> HCO3- + 2 Ammonia (R13420, EC 3.5.1.5). Catalysed by urease subunit alpha: ureC (GR316_04895); urease subunit beta: GR316_04900; urease subunit gamma: GR316_04910.
2-Oxoglutarate => L-Glutamate. L-Aspartate + 2-Oxoglutarate <=> Oxaloacetate + L-Glutamate (R00355, EC 2.6.1.1). Catalysed by aspartate aminotransferase: GR316_00840.

Modules complete in this genome
Ornithine biosynthesis, glutamate => ornithine (M00028)
Arginine biosynthesis, ornithine => arginine (M00844)
